L-threonine degradation via oxydo-reductase pathway in Pedobacter frigoris

Class: Amino-acid degradation. Proteins placed by automatic annotation (unreviewed entries).

Sub-pathway: glycine from L-threonine
Step 2 of 2: glycine C-acetyltransferase (EC 2.3.1.29). Genes: kbl (FA047_17855, A0A4U1CCI3)
  glycine + acetyl-CoA = (2S)-2-amino-3-oxobutanoate + CoA [RHEA:20736]
